A KEGG organism pathway
Organism: Brevundimonas intermedia (Prokaryotes > Bacteria > Alphaproteobacteria > Brevundimonas)
The steps and any description are KEGG's general ones. This genome's genes are matched to them by orthology.
Only part of this genome's gene assignments is listed here.

[Reaction sequence 1 (genes listed for only part of it)]
(1) UDP-N-acetyl-alpha-D-glucosamine => UDP-3-O-(3-hydroxytetradecanoyl)-N-acetylglucosamine. (3R)-3-Hydroxytetradecanoyl-[acyl-carrier protein] + UDP-N-acetyl-alpha-D-glucosamine <=> Acyl-carrier protein + UDP-3-O-(3-hydroxytetradecanoyl)-N-acetylglucosamine (R04567, EC 2.3.1.129). Catalysed by UDP-N-acetylglucosamine acyltransferase: lpxA (ACETKC_09730).
(2) UDP-3-O-(3-hydroxytetradecanoyl)-N-acetylglucosamine => UDP-3-O-(3-hydroxytetradecanoyl)-D-glucosamine. UDP-3-O-(3-hydroxytetradecanoyl)-N-acetylglucosamine + H2O <=> UDP-3-O-(3-hydroxytetradecanoyl)-D-glucosamine + Acetate (R04587, EC 3.5.1.108). Catalysed by UDP-3-O-[3-hydroxymyristoyl] N-acetylglucosamine deacetylase: lpxC (ACETKC_13375).
(3) UDP-3-O-(3-hydroxytetradecanoyl)-D-glucosamine => UDP-2,3-bis(3-hydroxytetradecanoyl)glucosamine. UDP-3-O-(3-hydroxytetradecanoyl)-D-glucosamine + (3R)-3-Hydroxytetradecanoyl-[acyl-carrier protein] <=> UDP-2,3-bis(3-hydroxytetradecanoyl)glucosamine + Acyl-carrier protein (R04550, EC 2.3.1.191). Catalysed by UDP-3-O-[3-hydroxymyristoyl] glucosamine N-acyltransferase: lpxD (ACETKC_09740).
(4) UDP-2,3-bis(3-hydroxytetradecanoyl)glucosamine => Lipid X. Reaction R04549.
(5) UDP-2,3-bis(3-hydroxytetradecanoyl)glucosamine + Lipid X => Lipid A disaccharide. UDP-2,3-bis(3-hydroxytetradecanoyl)glucosamine + Lipid X <=> UDP + Lipid A disaccharide (R04606, EC 2.4.1.182). Catalysed by lipid-A-disaccharide synthase: lpxB (ACETKC_09720).
(6) Lipid A disaccharide => 2,3,2'3'-Tetrakis(3-hydroxytetradecanoyl)-D-glucosaminyl-1,6-beta-D-glucosamine 1,4'-bisphosphate. ATP + Lipid A disaccharide <=> ADP + 2,3,2'3'-Tetrakis(3-hydroxytetradecanoyl)-D-glucosaminyl-1,6-beta-D-glucosamine 1,4'-bisphosphate (R04657, EC 2.7.1.130). Catalysed by tetraacyldisaccharide 4'-kinase: lpxK (ACETKC_05100).
(7) 2,3,2'3'-Tetrakis(3-hydroxytetradecanoyl)-D-glucosaminyl-1,6-beta-D-glucosamine 1,4'-bisphosphate => 3-Deoxy-D-manno-octulosonyl-lipid IV(A). 2,3,2'3'-Tetrakis(3-hydroxytetradecanoyl)-D-glucosaminyl-1,6-beta-D-glucosamine 1,4'-bisphosphate + CMP-3-deoxy-D-manno-octulosonate <=> 3-Deoxy-D-manno-octulosonyl-lipid IV(A) + CMP (R04658, EC 2.4.99.12). Catalysed by 3-deoxy-D-manno-octulosonic-acid transferase: ACETKC_05105.
(8) 3-Deoxy-D-manno-octulosonyl-lipid IV(A) => KDO2-lipid IVA. 3-Deoxy-D-manno-octulosonyl-lipid IV(A) + CMP-3-deoxy-D-manno-octulosonate <=> KDO2-lipid IVA + CMP (R05074, EC 2.4.99.13). Catalysed by 3-deoxy-D-manno-octulosonic-acid transferase: ACETKC_05105.
(9) KDO2-lipid IVA => Lauroyl-KDO2-lipid IV(A). Reaction R05146.
(10) Lauroyl-KDO2-lipid IV(A) => KDO2-lipid A. Reaction R05075.

[Further reactions]
* 3-Deoxy-D-manno-octulosonyl-lipid IV(A) + CMP-3-deoxy-D-manno-octulosonate <=> Di[3-deoxy-D-manno-octulosonyl]-lipid IV(A) + CMP (R06285, EC 2.4.99.13). Catalysed by 3-deoxy-D-manno-octulosonic-acid transferase: ACETKC_05105.

Name of this pathway: Lipopolysaccharide biosynthesis - Brevundimonas intermedia
KEGG pathway bir00540
Class: Metabolism > Glycan biosynthesis and metabolism
